# Nicotinate and nicotinamide metabolism - Marinithermus hydrothermalis
KEGG pathway mhd00760
Organism: Marinithermus hydrothermalis (Prokaryotes > Bacteria > Deinococcota > Marinithermus)
Genes are placed on KEGG's reference pathway by orthology. The organism may not use every step.
Class: Metabolism > Metabolism of cofactors and vitamins

[NAD biosynthesis, aspartate => quinolinate => NAD (module M00115, complete in this genome)]
Step 1: L-Aspartate => Iminoaspartate. L-Aspartate + Oxygen <=> Iminoaspartate + Hydrogen peroxide (R00481, EC 1.4.3.16). Catalysed by L-aspartate oxidase: Marky_2092.
Step 2: Iminoaspartate => Quinolinate. Quinolinate + 2 H2O + Orthophosphate <=> Iminoaspartate + Glycerone phosphate (R04292, EC 2.5.1.72). Catalysed by quinolinate synthase: Marky_2091.
Step 3: Quinolinate => Nicotinate D-ribonucleotide. Nicotinate D-ribonucleotide + Diphosphate + CO2 <=> Quinolinate + 5-Phospho-alpha-D-ribose 1-diphosphate (R03348, EC 2.4.2.19). Catalysed by nicotinate-nucleotide pyrophosphorylase (carboxylating): Marky_2090.
Step 4: Nicotinate D-ribonucleotide <=> Deamino-NAD+. ATP + Nicotinate D-ribonucleotide <=> Diphosphate + Deamino-NAD+ (R03005, EC 2.7.7.18). Catalysed by nicotinate-nucleotide adenylyltransferase: Marky_0266.
Step 5: Deamino-NAD+ => NAD+. ATP + Deamino-NAD+ + Ammonia <=> AMP + Diphosphate + NAD+ (R00189, EC 6.3.1.5). Catalysed by NAD+ synthase: Marky_0213.

[Further reactions]
- Succinate semialdehyde => Succinate. Succinate semialdehyde + NAD+ + H2O <=> Succinate + NADH + H+ (R00713, EC 1.2.1.16). Catalysed by succinate-semialdehyde dehydrogenase / glutarate-semialdehyde dehydrogenase: Marky_0935.
- Succinate semialdehyde => Succinate. Succinate semialdehyde + NADP+ + H2O <=> Succinate + NADPH + H+ (R00714, EC 1.2.1.16, 1.2.1.79). Catalysed by succinate-semialdehyde dehydrogenase / glutarate-semialdehyde dehydrogenase: Marky_0935.
- Nicotinate D-ribonucleotide <=> Nicotinate. Nicotinate D-ribonucleotide + Diphosphate + ADP + Orthophosphate <=> Nicotinate + 5-Phospho-alpha-D-ribose 1-diphosphate + ATP + H2O + H+ (R01724, EC 6.3.4.21). Catalysed by nicotinate phosphoribosyltransferase: Marky_0319.
- Nicotinate D-ribonucleotide => Nicotinate D-ribonucleoside. Nicotinate D-ribonucleotide + H2O <=> Nicotinate D-ribonucleoside + Orthophosphate (R03346, EC 3.1.3.5). Catalysed by 5'/3'-nucleotidase: Marky_0092.
- Nicotinate D-ribonucleoside <=> Nicotinate. Nicotinate D-ribonucleoside + Orthophosphate <=> Nicotinate + alpha-D-Ribose 1-phosphate + H+ (R02295, EC 2.4.2.1). Catalysed by purine-nucleoside phosphorylase: Marky_0893; purine-nucleoside phosphorylase: Marky_0922.
- Nicotinamide D-ribonucleotide <=> NAD+. ATP + Nicotinamide D-ribonucleotide <=> Diphosphate + NAD+ (R00137, EC 2.7.7.18). Catalysed by nicotinate-nucleotide adenylyltransferase: Marky_0266.
- NAD+ => Nicotinamide. NAD+ + Histone N6-acetyl-L-lysine + H2O <=> Nicotinamide + Histone-L-lysine + O-Acetyl-ADP-ribose + H+ (R10633, EC 2.3.1.286). Catalysed by NAD-dependent protein deacetylase/lipoamidase: Marky_0485.
- NAD+ => Nicotinamide. NAD+ + Protein N6-acetyl-L-lysine + H2O <=> Nicotinamide + Protein lysine + O-Acetyl-ADP-ribose + H+ (R10634, EC 2.3.1.286). Catalysed by NAD-dependent protein deacetylase/lipoamidase: Marky_0485.
- NAD+ <=> NADP+. NADPH + NAD+ + H+ <=> NADP+ + NADH + H+ (R13176, EC 7.1.1.1). Catalysed by proton-translocating NAD(P)+ transhydrogenase subunit alpha: Marky_0614, Marky_0615; proton-translocating NAD(P)+ transhydrogenase subunit beta: Marky_0616.
- Nicotinamide D-ribonucleotide => Nicotinamide-beta-riboside. Nicotinamide D-ribonucleotide + H2O <=> Nicotinamide-beta-riboside + Orthophosphate (R02323, EC 3.1.3.5). Catalysed by 5'/3'-nucleotidase: Marky_0092.
- Nicotinamide-beta-riboside <=> Nicotinamide. Nicotinamide-beta-riboside + Orthophosphate <=> Nicotinamide + alpha-D-Ribose 1-phosphate (R02294, EC 2.4.2.1). Catalysed by purine-nucleoside phosphorylase: Marky_0893; purine-nucleoside phosphorylase: Marky_0922.

[Modules complete in this genome]
- NAD biosynthesis, aspartate => quinolinate => NAD (M00115)
